One subsystem of KBase model GCF_000317795.1, a genome-scale metabolic model of Caldisphaera lagunensis DSM 15908: 3 reactions and 5 genes.
The model file names no subsystems; reactions are grouped by the subsystem or pathway that their identifiers have in BiGG, VMH, KEGG or MetaCyc, so a group may be only a fragment of its pathway.

1. Acetyl phosphate phosphohydrolase, EC 3.6.1.7
   H2O + Acetylphosphate => Phosphate + Acetate + H+  (cytosol)
   Genes: CALAG_RS03880 and CALAG_RS03875
   KEGG R00317

2. (S)-Malate:NADP+ oxidoreductase(oxaloacetate-decarboxylating), EC 1.1.1.40
   NADP + L-Malate <=> NADPH + CO2 + Pyruvate  (cytosol)
   Genes: CALAG_RS01190 and CALAG_RS03925
   KEGG R00216

3. ATP:pyruvate,water phosphotransferase, EC 2.7.9.2
   H2O + ATP + Pyruvate <=> Phosphate + AMP + Phosphoenolpyruvate + 3 H+  (cytosol)
   Genes: ppsA [CALAG_RS07560]
   KEGG R00199

Genes: ppsA, CALAG_RS03880, CALAG_RS03875, CALAG_RS01190, CALAG_RS03925

Subsystem: Pyruvate metabolism